Organism: Lutimonas YSD2104, genome GCF_030503675.1 (Bacteroidota); 21 of 21 orthologous groups of one pathway present.

- RpsA, Ribosomal protein S1 (COG0539): QZH61_RS07490 (WP_302045808.1, 598 aa)
- RpsB, Ribosomal protein S2 (COG0052): QZH61_RS01335 (WP_302044523.1, 272 aa)
- RpsC, Ribosomal protein S3 (COG0092): QZH61_RS04045 (WP_302045028.1, 237 aa)
- RpsD, Ribosomal protein S4 or related protein (COG0522): QZH61_RS04140 (WP_224926474.1, 201 aa)
- RpsE, Ribosomal protein S5 (COG0098): QZH61_RS04100 (WP_224926467.1, 174 aa)
- RpsF, Ribosomal protein S6 (COG0360): QZH61_RS06630 (WP_224926971.1, 115 aa)
- RpsG, Ribosomal protein S7 (COG0049): QZH61_RS04000 (WP_224926447.1, 158 aa)
- RpsH, Ribosomal protein S8 (COG0096): QZH61_RS04085 (WP_224926464.1, 132 aa)
- RpsI, Ribosomal protein S9 (COG0103): QZH61_RS01340 (WP_302044524.1, 128 aa)
- RpsJ, Ribosomal protein S10 (COG0051): QZH61_RS04010 (WP_224926449.1, 101 aa)
- RpsK, Ribosomal protein S11 (COG0100): QZH61_RS04135 (WP_224926473.1, 130 aa)
- RpsL, Ribosomal protein S12 (COG0048): QZH61_RS03995 (WP_224926486.1, 124 aa)
- RpsM, Ribosomal protein S13 (COG0099): QZH61_RS04130 (WP_224926472.1, 124 aa)
- RpsN, Ribosomal protein S14 (COG0199): QZH61_RS04080 (WP_302045033.1, 89 aa)
- RpsO, Ribosomal protein S15P/S13E (COG0184): QZH61_RS00420 (WP_302044354.1, 89 aa)
- RpsP, Ribosomal protein S16 (COG0228): QZH61_RS03765 (WP_302044978.1, 195 aa)
- RpsQ, Ribosomal protein S17 (COG0186): QZH61_RS04060 (WP_302045030.1, 85 aa)
- RpsR, Ribosomal protein S18 (COG0238): QZH61_RS06625 (WP_224926970.1, 98 aa)
- RpsS, Ribosomal protein S19 (COG0185): QZH61_RS04035 (WP_302045026.1, 92 aa)
- RpsT, Ribosomal protein S20 (COG0268): QZH61_RS03635 (WP_302044953.1, 83 aa)
- RpsU, Ribosomal protein S21 (COG0828): QZH61_RS12015 (WP_302043566.1, 65 aa)

Pathway or system: Ribosome 30S subunit.
